5-methoxycarbonylmethyl-2-thiouridine-tRNA biosynthesis in Candida dubliniensis CD36

Class: tRNA modification. Proteins placed by automatic annotation (unreviewed entries).

Member: tRNA carboxymethyluridine synthase (EC 2.3.1.311). Genes: Cd36_85990 (B9WEI6)
  uridine(34) in tRNA + acetyl-CoA + S-adenosyl-L-methionine + H2O = 5-(carboxymethyl)uridine(34) in tRNA + 5'-deoxyadenosine + L-methionine + CoA + 2 H(+) [RHEA:61020]
Other members. Genes: UBA4 (Cd36_10250, B9W999), URM1 (Cd36_10470, B9W9C0), Cd36_11750 (B9W9P5), Cd36_40940 (B9WFG2), NCS6 (Cd36_41500, B9WFL1), Cd36_42720 (B9WFY1), Cd36_42990 (B9WG07), Cd36_44920 (B9WGI5), NCS2 (Cd36_28640, B9WLE9)
